CDP-diacylglycerol biosynthesis in Gorilla gorilla gorilla

Class: Phospholipid metabolism. Proteins placed by automatic annotation (unreviewed entries).

Sub-pathway: CDP-diacylglycerol from sn-glycerol 3-phosphate
Step 1 of 3: glycerol-3-phosphate 1-O-acyltransferase (EC 2.3.1.15). Genes: GPAM (G3RLC0)
  sn-glycerol 3-phosphate + an acyl-CoA = a 1-acyl-sn-glycero-3-phosphate + CoA [RHEA:15325]
  sn-glycerol 3-phosphate + hexadecanoyl-CoA = 1-hexadecanoyl-sn-glycero-3-phosphate + CoA [RHEA:35723]
  sn-glycerol 3-phosphate + (9Z)-octadecenoyl-CoA = 1-(9Z-octadecenoyl)-sn-glycero-3-phosphate + CoA [RHEA:37199]
  (9Z,12Z)-octadecadienoyl-CoA + sn-glycerol 3-phosphate = 1-(9Z,12Z)-octadecadienoyl-sn-glycero-3-phosphate + CoA [RHEA:37203]
  dodecanoyl-CoA + sn-glycerol 3-phosphate = 1-dodecanoyl-sn-glycerol 3-phosphate + CoA [RHEA:35727]
  sn-glycerol 3-phosphate + octadecanoyl-CoA = 1-octadecanoyl-sn-glycero-3-phosphate + CoA [RHEA:37195]
  1-acyl-sn-glycero-3-phospho-(1'-sn-glycerol) + an acyl-CoA = a 1,2-diacyl-sn-glycero-3-phospho-(1'-sn-glycerol) + CoA [RHEA:33203]
Step 3 of 3: phosphatidate cytidylyltransferase (EC 2.7.7.41). Genes: TAMM41 (A0A2I2YPY6)
  a 1,2-diacyl-sn-glycero-3-phosphate + CTP + H(+) = a CDP-1,2-diacyl-sn-glycerol + diphosphate [RHEA:16229]
Step 3 of 3: phosphatidate cytidylyltransferase (EC 2.7.7.41). Genes: CDS2 (A0A2I2ZTX5)
  a 1,2-diacyl-sn-glycero-3-phosphate + CTP + H(+) = a CDP-1,2-diacyl-sn-glycerol + diphosphate [RHEA:16229]
  1-octadecanoyl-2-(4Z,7Z,10Z,13Z,16Z,19Z-docosahexaenoyl)-sn-glycero-3-phosphate + CTP + H(+) = 1-octadecanoyl-2-(4Z,7Z,10Z,13Z,16Z,19Z-docosahexaenoyl)-sn-glycero-3-cytidine-5'-diphosphate + diphosphate [RHEA:45668]
  1-hexadecanoyl-2-(5Z,8Z,11Z,14Z-eicosatetraenoyl)-sn-glycero-3-phosphate + CTP + H(+) = 1-hexadecanoyl-2-(5Z,8Z,11Z,14Z-eicosatetraenoyl)-sn-glycero-3-cytidine-5'-diphosphate + diphosphate [RHEA:45652]
  1-octadecanoyl-2-(9Z,12Z-octadecadienoyl)-sn-glycero-3-phosphate + CTP + H(+) = 1-octadecanoyl-2-(9Z,12Z-octadecadienoyl)-sn-glycero-3-cytidine-5'-diphosphate + diphosphate [RHEA:45660]
  1,2-di-(9Z-octadecenoyl)-sn-glycero-3-phosphate + CTP + H(+) = 1,2-di-(9Z-octadecenoyl)-sn-glycero-3-cytidine-5'-diphosphate + diphosphate [RHEA:45676]
  1,2-di-(5Z,8Z,11Z,14Z)-eicosatetraenoyl-sn-glycero-3-phosphate + CTP + H(+) = 1,2-di-(5Z,8Z,11Z,14Z-eicosatetraenoyl)-sn-glycero-3-cytidine-5'-diphosphate + diphosphate [RHEA:45656]
  1,2-di-(9Z,12Z-octadecadienoyl)-sn-glycero-3-phosphate + CTP + H(+) = 1,2-di-(9Z,12Z-octadecadienoyl)-sn-glycero-3-cytidine-5'-diphosphate + diphosphate [RHEA:45672]
  1-octadecanoyl-2-(9Z-octadecenoyl)-sn-glycero-3-phosphate + CTP + H(+) = 1-octadecanoyl-2-(9Z-octadecenoyl)-sn-glycero-3-cytidine-5'-diphosphate + diphosphate [RHEA:45664]
  1-octadecanoyl-2-(5Z,8Z,11Z,14Z-eicosatetraenoyl)-sn-glycero-3-phosphate + CTP + H(+) = 1-octadecanoyl-2-(5Z,8Z,11Z,14Z-eicosatetraenoyl)-sn-glycero-3-cytidine-5'-diphosphate + diphosphate [RHEA:45648]
Step 3 of 3: phosphatidate cytidylyltransferase (EC 2.7.7.41). Genes: CDS1 (A0A2I2YEZ8)
  a 1,2-diacyl-sn-glycero-3-phosphate + CTP + H(+) = a CDP-1,2-diacyl-sn-glycerol + diphosphate [RHEA:16229]
  1-octadecanoyl-2-(4Z,7Z,10Z,13Z,16Z,19Z-docosahexaenoyl)-sn-glycero-3-phosphate + CTP + H(+) = 1-octadecanoyl-2-(4Z,7Z,10Z,13Z,16Z,19Z-docosahexaenoyl)-sn-glycero-3-cytidine-5'-diphosphate + diphosphate [RHEA:45668]
  1,2-di-(5Z,8Z,11Z,14Z)-eicosatetraenoyl-sn-glycero-3-phosphate + CTP + H(+) = 1,2-di-(5Z,8Z,11Z,14Z-eicosatetraenoyl)-sn-glycero-3-cytidine-5'-diphosphate + diphosphate [RHEA:45656]
  1,2-di-(9Z-octadecenoyl)-sn-glycero-3-phosphate + CTP + H(+) = 1,2-di-(9Z-octadecenoyl)-sn-glycero-3-cytidine-5'-diphosphate + diphosphate [RHEA:45676]
  1-hexadecanoyl-2-(5Z,8Z,11Z,14Z-eicosatetraenoyl)-sn-glycero-3-phosphate + CTP + H(+) = 1-hexadecanoyl-2-(5Z,8Z,11Z,14Z-eicosatetraenoyl)-sn-glycero-3-cytidine-5'-diphosphate + diphosphate [RHEA:45652]
  1-octadecanoyl-2-(9Z-octadecenoyl)-sn-glycero-3-phosphate + CTP + H(+) = 1-octadecanoyl-2-(9Z-octadecenoyl)-sn-glycero-3-cytidine-5'-diphosphate + diphosphate [RHEA:45664]
  1,2-di-(9Z,12Z-octadecadienoyl)-sn-glycero-3-phosphate + CTP + H(+) = 1,2-di-(9Z,12Z-octadecadienoyl)-sn-glycero-3-cytidine-5'-diphosphate + diphosphate [RHEA:45672]
  1-octadecanoyl-2-(9Z,12Z-octadecadienoyl)-sn-glycero-3-phosphate + CTP + H(+) = 1-octadecanoyl-2-(9Z,12Z-octadecadienoyl)-sn-glycero-3-cytidine-5'-diphosphate + diphosphate [RHEA:45660]
  1-octadecanoyl-2-(5Z,8Z,11Z,14Z-eicosatetraenoyl)-sn-glycero-3-phosphate + CTP + H(+) = 1-octadecanoyl-2-(5Z,8Z,11Z,14Z-eicosatetraenoyl)-sn-glycero-3-cytidine-5'-diphosphate + diphosphate [RHEA:45648]
Step 3 of 3: phosphatidate cytidylyltransferase (EC 2.7.7.41). Genes: CDS2 (G3R9G7)
  a 1,2-diacyl-sn-glycero-3-phosphate + CTP + H(+) = a CDP-1,2-diacyl-sn-glycerol + diphosphate [RHEA:16229]
  1-octadecanoyl-2-(4Z,7Z,10Z,13Z,16Z,19Z-docosahexaenoyl)-sn-glycero-3-phosphate + CTP + H(+) = 1-octadecanoyl-2-(4Z,7Z,10Z,13Z,16Z,19Z-docosahexaenoyl)-sn-glycero-3-cytidine-5'-diphosphate + diphosphate [RHEA:45668]
  1,2-di-(9Z,12Z-octadecadienoyl)-sn-glycero-3-phosphate + CTP + H(+) = 1,2-di-(9Z,12Z-octadecadienoyl)-sn-glycero-3-cytidine-5'-diphosphate + diphosphate [RHEA:45672]
  1,2-di-(9Z-octadecenoyl)-sn-glycero-3-phosphate + CTP + H(+) = 1,2-di-(9Z-octadecenoyl)-sn-glycero-3-cytidine-5'-diphosphate + diphosphate [RHEA:45676]
  1-octadecanoyl-2-(5Z,8Z,11Z,14Z-eicosatetraenoyl)-sn-glycero-3-phosphate + CTP + H(+) = 1-octadecanoyl-2-(5Z,8Z,11Z,14Z-eicosatetraenoyl)-sn-glycero-3-cytidine-5'-diphosphate + diphosphate [RHEA:45648]
  1,2-di-(5Z,8Z,11Z,14Z)-eicosatetraenoyl-sn-glycero-3-phosphate + CTP + H(+) = 1,2-di-(5Z,8Z,11Z,14Z-eicosatetraenoyl)-sn-glycero-3-cytidine-5'-diphosphate + diphosphate [RHEA:45656]
  1-octadecanoyl-2-(9Z-octadecenoyl)-sn-glycero-3-phosphate + CTP + H(+) = 1-octadecanoyl-2-(9Z-octadecenoyl)-sn-glycero-3-cytidine-5'-diphosphate + diphosphate [RHEA:45664]
  1-hexadecanoyl-2-(5Z,8Z,11Z,14Z-eicosatetraenoyl)-sn-glycero-3-phosphate + CTP + H(+) = 1-hexadecanoyl-2-(5Z,8Z,11Z,14Z-eicosatetraenoyl)-sn-glycero-3-cytidine-5'-diphosphate + diphosphate [RHEA:45652]
  1-octadecanoyl-2-(9Z,12Z-octadecadienoyl)-sn-glycero-3-phosphate + CTP + H(+) = 1-octadecanoyl-2-(9Z,12Z-octadecadienoyl)-sn-glycero-3-cytidine-5'-diphosphate + diphosphate [RHEA:45660]
Step 3 of 3: phosphatidate cytidylyltransferase (EC 2.7.7.41). Genes: CDS1 (G3QJ06)
  a 1,2-diacyl-sn-glycero-3-phosphate + CTP + H(+) = a CDP-1,2-diacyl-sn-glycerol + diphosphate [RHEA:16229]
  1,2-di-(9Z-octadecenoyl)-sn-glycero-3-phosphate + CTP + H(+) = 1,2-di-(9Z-octadecenoyl)-sn-glycero-3-cytidine-5'-diphosphate + diphosphate [RHEA:45676]
  1-hexadecanoyl-2-(5Z,8Z,11Z,14Z-eicosatetraenoyl)-sn-glycero-3-phosphate + CTP + H(+) = 1-hexadecanoyl-2-(5Z,8Z,11Z,14Z-eicosatetraenoyl)-sn-glycero-3-cytidine-5'-diphosphate + diphosphate [RHEA:45652]
  1-octadecanoyl-2-(9Z,12Z-octadecadienoyl)-sn-glycero-3-phosphate + CTP + H(+) = 1-octadecanoyl-2-(9Z,12Z-octadecadienoyl)-sn-glycero-3-cytidine-5'-diphosphate + diphosphate [RHEA:45660]
  1-octadecanoyl-2-(5Z,8Z,11Z,14Z-eicosatetraenoyl)-sn-glycero-3-phosphate + CTP + H(+) = 1-octadecanoyl-2-(5Z,8Z,11Z,14Z-eicosatetraenoyl)-sn-glycero-3-cytidine-5'-diphosphate + diphosphate [RHEA:45648]
  1-octadecanoyl-2-(9Z-octadecenoyl)-sn-glycero-3-phosphate + CTP + H(+) = 1-octadecanoyl-2-(9Z-octadecenoyl)-sn-glycero-3-cytidine-5'-diphosphate + diphosphate [RHEA:45664]
  1,2-di-(5Z,8Z,11Z,14Z)-eicosatetraenoyl-sn-glycero-3-phosphate + CTP + H(+) = 1,2-di-(5Z,8Z,11Z,14Z-eicosatetraenoyl)-sn-glycero-3-cytidine-5'-diphosphate + diphosphate [RHEA:45656]
  1-octadecanoyl-2-(4Z,7Z,10Z,13Z,16Z,19Z-docosahexaenoyl)-sn-glycero-3-phosphate + CTP + H(+) = 1-octadecanoyl-2-(4Z,7Z,10Z,13Z,16Z,19Z-docosahexaenoyl)-sn-glycero-3-cytidine-5'-diphosphate + diphosphate [RHEA:45668]
  1,2-di-(9Z,12Z-octadecadienoyl)-sn-glycero-3-phosphate + CTP + H(+) = 1,2-di-(9Z,12Z-octadecadienoyl)-sn-glycero-3-cytidine-5'-diphosphate + diphosphate [RHEA:45672]

Not placed at a step:
Other members. Genes: TAMM41 (A0A2I2YTN5)
